AGORA2 Haemophilus sputorum HK 2154: Flavonoid, isoflavonoid, and polyphenol metabolism
Organism: Haemophilus sputorum HK 2154
16 reactions and 8 genes.
Reactions are grouped by the subsystem they have in other AGORA2 strains.

- S-Adenosyl-L-methionine + zymosterol <=> S-Adenosyl-L-homocysteine + Fecosterol + H+ in the cytoplasm. S-Adenosyl-L-methionine:zymosterol C-methyltransferase, encoded by HMPREF1128_RS05750 [WP_007524918.1] or HMPREF1128_RS05750.
- S-Adenosyl-L-methionine + Cycloartenol <=> 24-Methylenecycloartanol + S-Adenosyl-L-homocysteine + H+ in the cytoplasm. S-Adenosyl-L-methionine: Cycloartenol Methyltransferase, encoded by HMPREF1128_RS05750 or HMPREF1128_RS05750 [WP_007524918.1].
- Caffeoyl-CoA + Pelargonidin 3,5-di-beta-D-glucoside <=> CoA + H+ + Pelargonidin 3-glucoside 5-caffeoylglucoside in the cytoplasm. hydroxycinnamoyl-CoA:anthocyanidin 3,5-diglucoside 5-O-glucoside-6-O-hydroxycinnamoyltransferase, encoded by glmU [HMPREF1128_RS03335].
- Caffeoyl-CoA + Delphinidin 3,5-diglucoside <=> CoA + Delphinidin 3-glucoside 5-caffoyl-glucoside + H+ in the cytoplasm. hydroxycinnamoyl-CoA:anthocyanidin 3,5-diglucoside 5-O-glucoside-6-O-hydroxycinnamoyltransferase, encoded by glmU [HMPREF1128_RS03335].
- 4-coumaroyl-CoA(4-) + Pelargonidin 3,5-di-beta-D-glucoside <=> Pelargonidin 3-O-beta-D-glucoside 5-O-(6-coumaroyl-beta-D-glucoside) + CoA in the cytoplasm. hydroxycinnamoyl-CoA:anthocyanidin 3,5-diglucoside 5-O-glucoside-6-O-hydroxycinnamoyltransferase, encoded by glmU [HMPREF1128_RS03335].
- 4-coumaroyl-CoA(4-) + Delphinidin 3,5-diglucoside <=> Delphinidin 3-O-beta-D-glucoside 5-O-(6-coumaroyl-beta-D-glucoside) + CoA in the cytoplasm. hydroxycinnamoyl-CoA:anthocyanidin 3,5-diglucoside 5-O-glucoside-6-O-hydroxycinnamoyltransferase, encoded by glmU [HMPREF1128_RS03335].
- Caffeoyl-CoA + Cyanin <=> Cyanidin 3-glucoside 5-caffeoylglucoside + CoA + H+ in the cytoplasm. hydroxycinnamoyl-CoA:anthocyanidin 3,5-diglucoside 5-O-glucoside-6-O-hydroxycinnamoyltransferase, encoded by glmU [HMPREF1128_RS03335].
- 4-coumaroyl-CoA(4-) + Cyanin <=> Cyanidin 3-O-beta-D-glucoside 5-O-(6-coumaroyl-beta-D-glucoside) + CoA in the cytoplasm. hydroxycinnamoyl-CoA:anthocyanidin 3,5-diglucoside 5-O-glucoside-6-O-hydroxycinnamoyltransferase, encoded by glmU [HMPREF1128_RS03335].
- anthranilate + Malonyl-CoA <=> CoA + N-Malonylanthranilate in the cytoplasm. Malonyl-CoA:anthranilate N-malonyltransferase, encoded by dapD [HMPREF1128_RS09520] or dapD [WP_007526855.1].
- NAD+ + (R)-Mandelate <=> Benzoylformate + H+ + NADH in the cytoplasm. (R)-mandelate:NAD+ 2-oxidoreductase, encoded by asd [HMPREF1128_RS09180] or HMPREF1128_RS06105 or asd [WP_007526951.1] or HMPREF1128_RS06105 [WP_007525390.1].
- H2O + NAD+ + (R)-(+)-Citronellal <=> Citronellate + 2 H+ + NADH in the cytoplasm. (R)-(+)-Citronellal:NAD+ Oxidoreductase, encoded by HMPREF1128_RS06105 or asd [HMPREF1128_RS09180] or HMPREF1128_RS06105 [WP_007525390.1] or asd [WP_007526951.1].
- H2O + NAD+ + (S)-3,7-Dimethyloct-6-enal <=> Citronellate + 2 H+ + NADH in the cytoplasm. (S)-(-)-Citronellal:NAD+ Oxidoreductase, encoded by HMPREF1128_RS06105 [WP_007525390.1] or asd [WP_007526951.1] or HMPREF1128_RS06105 or asd [HMPREF1128_RS09180].
- NADP+ + Thiomorpholine 3-carboxylate <=> 3,4-Dehydrothiomorpholine-3-carboxylate + H+ + NADPH in the cytoplasm. thiomorpholine-3-carboxylate:NADP+ 5,6-oxidoreductase, encoded by HMPREF1128_RS08650 [WP_007526470.1].
- NAD+ + Thiomorpholine 3-carboxylate <=> 3,4-Dehydrothiomorpholine-3-carboxylate + H+ + NADH in the cytoplasm. thiomorpholine-3-carboxylate:NAD+ 5,6-oxidoreductase, encoded by HMPREF1128_RS08650 [WP_007526470.1].
- Violaxanthin <=> Neoxanthin in the cytoplasm. violaxanthin-neoxanthin isomerase (epoxide-opening), encoded by HMPREF1128_RS04980 [WP_007524859.1] or HMPREF1128_RS04855.
- 9-cis-Neoxanthin <=> 9-cis-Violaxanthin in the cytoplasm. violaxanthin-neoxanthin isomerase (epoxide-opening), encoded by HMPREF1128_RS04980 [WP_007524859.1] or HMPREF1128_RS04855.

Genes: HMPREF1128_RS05750, glmU, dapD, asd, HMPREF1128_RS06105, HMPREF1128_RS08650, HMPREF1128_RS04980, HMPREF1128_RS04855